Organism: Streptomyces roseus. Proteins placed by automatic annotation (unreviewed entries).

Sub-pathway: 7,8-diaminononanoate from 8-amino-7-oxononanoate (SAM route)
Step 1 of 1: adenosylmethionine--8-amino-7-oxononanoate transaminase (EC 2.6.1.62). Genes: bioA (ACS04_13605, A0A0J6XPZ9)
  (8S)-8-amino-7-oxononanoate + S-adenosyl-L-methionine = S-adenosyl-4-methylsulfanyl-2-oxobutanoate + (7R,8S)-7,8-diammoniononanoate [RHEA:16861]

Sub-pathway: biotin from 7,8-diaminononanoate
Step 1 of 2: dethiobiotin synthase (EC 6.3.3.3). Genes: bioD (ACS04_13610, A0A0J6XME8)
  (7R,8S)-7,8-diammoniononanoate + CO2 + ATP = (4R,5S)-dethiobiotin + ADP + phosphate + 3 H(+) [RHEA:15805]
Step 2 of 2: biotin synthase (EC 2.8.1.6). Genes: bioB (ACS04_13600, A0A0J6XR82)
  (4R,5S)-dethiobiotin + (sulfur carrier)-SH + 2 reduced [2Fe-2S]-[ferredoxin] + 2 S-adenosyl-L-methionine = (sulfur carrier)-H + biotin + 2 5'-deoxyadenosine + 2 L-methionine + 2 oxidized [2Fe-2S]-[ferredoxin] [RHEA:22060]

Pathway: biotin biosynthesis (cofactor biosynthesis) in Streptomyces roseus.
